A KEGG organism pathway
Organism: Bradyrhizobium canariense (Prokaryotes > Bacteria > Alphaproteobacteria > Bradyrhizobium)
Projected from a reference pathway through KEGG orthologs, so not all of it need apply to this organism.

[Genes]
BcanWSM471_03240: AMP-binding protein [K15868; EC 6.2.1.7]
BcanWSM471_08330: AMP-binding protein [K15868; EC 6.2.1.7]

The pathway described above: Secondary bile acid biosynthesis - Bradyrhizobium canariense
KEGG pathway bcan00121
Class: Metabolism > Lipid metabolism
